16S rRNA modification in Sphingomonas taxi ATCC 55669

Genome GCF_000764535.1 (Alphaproteobacteria); 11 of 16 orthologous groups present.

- RsmA, 16S rRNA A1518 and A1519 N6-dimethyltransferase RsmA/KsgA/DIM1 (COG0030; EC 2.1.1.182): MC45_RS02950 (WP_038659306.1, 280 aa)
- RsmB, 16S rRNA C967 or C1407 C5-methylase, RsmB/RsmF family (COG0144; EC 2.1.1.176): MC45_RS02940 (WP_038659303.1, 390 aa), MC45_RS13700 (WP_052075677.1, 427 aa)
- RsmD, 16S rRNA G966 N2-methylase RsmD (COG0742; EC 2.1.1.171): MC45_RS03665 (WP_038659647.1, 178 aa)
- RsmE, 16S rRNA U1498 N3-methylase RsmE (COG1385; EC 2.1.1.193): MC45_RS03275 (WP_038659462.1, 249 aa)
- RsmG, 16S rRNA G527 N7-methylase RsmG (COG0357; EC 2.1.1.170): MC45_RS14605 (WP_038664655.1, 205 aa)
- RmsH, 16S rRNA C1402 N4-methylase RsmH (COG0275; EC 2.1.1.199): MC45_RS09290 (WP_038662186.1, 312 aa)
- RsmI, 16S rRNA C1402 (ribose-2'-O) methylase RsmI (COG0313; EC 2.1.1.198): MC45_RS10200 (WP_038662621.1, 284 aa)
- RimM, 16S rRNA maturation factor RimM (COG0806): MC45_RS06310 (WP_156143785.1, 167 aa)
- RsuA, 16S rRNA U516 or 23S rRNA U2605 pseudouridylate synthase RsuA (COG1187; EC 5.4.99.19): MC45_RS03660 (WP_038659644.1, 510 aa), MC45_RS06075 (WP_038660795.1, 180 aa)
- YbeY, 16S rRNA maturation RNase YbeY (COG0319): MC45_RS07765 (WP_038661521.1, 170 aa)
- RlmE, 16S rRNA U1369 methylase RlmE/FtsJ (COG0293): MC45_RS13370 (WP_038664060.1, 223 aa)
Not found in this genome: RsmC (COG2813), IMP4 (COG2136), Nop10 (COG2260), Tsr3 (COG2042), GAR1 (COG3277)
